L-isoleucine biosynthesis in Pseudolactococcus reticulitermitis

Class: Amino-acid biosynthesis. Proteins placed by automatic annotation (unreviewed entries).

Sub-pathway: 2-oxobutanoate from L-threonine
Step 1 of 1: threonine ammonia-lyase (EC 4.3.1.19). Genes: ilvA (RsY01_1757, A0A224XF14)
  L-threonine = 2-oxobutanoate + NH4(+) [RHEA:22108]

Sub-pathway: L-isoleucine from 2-oxobutanoate
Step 1 of 4: acetolactate synthase (EC 2.2.1.6). Genes: RsY01_1754 (A0A224XA40), RsY01_1755 (A0A224XEZ5)
  2 pyruvate + H(+) = (2S)-2-acetolactate + CO2 [RHEA:25249]
Step 2 of 4: ketol-acid reductoisomerase (NADP(+)) (EC 1.1.1.86); ketol-acid reductoisomerase [NAD(P)(+)] (EC 1.1.1.383). Genes: ilvC (RsY01_1756, A0A224XE12)
  (2R)-2,3-dihydroxy-3-methylbutanoate + NADP(+) = (2S)-2-acetolactate + NADPH + H(+) [RHEA:22068]
  (2R,3R)-2,3-dihydroxy-3-methylpentanoate + NADP(+) = (S)-2-ethyl-2-hydroxy-3-oxobutanoate + NADPH + H(+) [RHEA:13493]
Step 3 of 4: dihydroxy-acid dehydratase (EC 4.2.1.9). Genes: ilvD (RsY01_1753, A0A224X1S4)
  (2R)-2,3-dihydroxy-3-methylbutanoate = 3-methyl-2-oxobutanoate + H2O [RHEA:24809]
  (2R,3R)-2,3-dihydroxy-3-methylpentanoate = (S)-3-methyl-2-oxopentanoate + H2O [RHEA:27694]
Step 4 of 4: branched-chain-amino-acid transaminase (EC 2.6.1.42). Genes: RsY01_1133 (A0A224XD44)
  L-isoleucine + 2-oxoglutarate = (S)-3-methyl-2-oxopentanoate + L-glutamate [RHEA:24801]
  L-valine + 2-oxoglutarate = 3-methyl-2-oxobutanoate + L-glutamate [RHEA:24813]
  L-leucine + 2-oxoglutarate = 4-methyl-2-oxopentanoate + L-glutamate [RHEA:18321]
